Organism: Mycetocola tolaasinivorans. Proteins placed by automatic annotation (unreviewed entries).

Member: purine-nucleoside phosphorylase (EC 2.4.2.1). Genes: D9V32_07270 (A0A3L7A6J2)
  a purine 2'-deoxy-D-ribonucleoside + phosphate = a purine nucleobase + 2-deoxy-alpha-D-ribose 1-phosphate [RHEA:36431]

Pathway: purine nucleoside salvage (purine metabolism) in Mycetocola tolaasinivorans.
